EMBL GEMs Spirochaeta lutea JC230: Anaplerotic Reactions
Organism: Spirochaeta lutea JC230
5 reactions and 6 genes.
The model file names no subsystems; reactions are grouped by the subsystem or pathway that their identifiers have in BiGG, VMH, KEGG or MetaCyc, so a group may be only a fragment of its pathway.

1. Malic enzyme (NAD), EC 1.1.1.39
   L-Malate + NAD+ -> CO2 + NADH + Pyruvate  (cytosol)
   Genes: WP_037549711.1

2. Malic enzyme (NADP), EC 1.1.1.40
   L-Malate + NADP+ -> CO2 + NADPH + Pyruvate  (cytosol)
   Genes: WP_037549711.1

3. Inorganic diphosphatase, EC 3.6.1.1
   H2O + Diphosphate -> H+ + 2 Phosphate  (cytosol)
   Genes: WP_037545630.1 or WP_037547931.1 or WP_052078586.1 or WP_052078618.1

4. Inorganic triphosphatase, EC 3.6.1.25
   H2O + Inorganic triphosphate -> H+ + Phosphate + Diphosphate  (cytosol)
   Genes: WP_037545630.1 or WP_037547931.1 or WP_052078586.1

5. Phosphoenolpyruvate carboxylase, EC 4.1.1.31
   CO2 + H2O + Phosphoenolpyruvate -> H+ + Oxaloacetate + Phosphate  (cytosol)
   Genes: WP_037547149.1

Genes: WP_037549711.1, WP_037545630.1, WP_037547931.1, WP_052078586.1, WP_052078618.1, WP_037547149.1